Organism: Rattus norvegicus (translated from human by orthology)

Regulation collected from pathway and interaction resources:
- Arhgap1 acts on [this gene product] [ACSN, HINT, HPRD, Lit-BM-17, SPIKE; PMID 10551883, 10954711, 29997244, 16189514]
- Fgfr1 acts on [this gene product] [ACSN, HPRD, PhosphoPoint, SPIKE; PMID 10551883, 17496910, 16189514]
- A6JYK5 activates [this gene product] [SIGNOR; PMID 18678706]
- Foxp3 regulates transcription of [this gene product] [HTRIdb; PMID 20554955]
- Binding partners, no direction known: A0A0G2K331 [HPRD, SPIKE; PMID 16189514]; A0A8I6AJ02 [HINT, HPRD, Lit-BM-17, SPIKE; PMID 10381623, 12901880, 7954800, 17145710]; [this gene product] [HPRD, Lit-BM-17; PMID 10954711, 11741952]; Frk [HuRI, InnateDB, IntAct; PMID 25416956, 21516116, 31515488, 32296183]; Klc1 [ELM, HuRI, InnateDB; PMID 19861499, 25472445, 25416956]; Myo5b [HuRI, InnateDB; PMID 25416956]

Target: Bnip2
Identifier: A0A0G2K1P3